Valine, leucine and isoleucine degradation - Cordyceps militaris
KEGG pathway cmt00280
Organism: Cordyceps militaris (Eukaryotes > Fungi > Ascomycetes > Sordariomycetes)
Derived from the reference map by orthology, which does not show that the pathway is active here.
Class: Metabolism > Amino acid metabolism

## Leucine degradation, leucine => acetoacetate + acetyl-CoA (module M00036, complete in this genome)
1. L-Leucine <=> 4-Methyl-2-oxopentanoate. L-Leucine + 2-Oxoglutarate <=> 4-Methyl-2-oxopentanoate + L-Glutamate (R01090, EC 2.6.1.42). Catalysed by branched-chain amino acid aminotransferase: CCM_04689, CCM_06850, CCM_09580.
2. 4-Methyl-2-oxopentanoate + Enzyme N6-(lipoyl)lysine => [Dihydrolipoyllysine-residue (2-methylpropanoyl)transferase] S-(3-methylbutanoyl)dihydrolipoyllysine. 4-Methyl-2-oxopentanoate + Thiamin diphosphate <=> 3-Methyl-1-hydroxybutyl-ThPP + CO2 (R07601, EC 1.2.4.4). Catalysed by 2-oxoisovalerate dehydrogenase E1 component subunit alpha: CCM_00361; 2-oxoisovalerate dehydrogenase E1 component subunit beta: CCM_04631. Then: 3-Methyl-1-hydroxybutyl-ThPP + Enzyme N6-(lipoyl)lysine <=> [Dihydrolipoyllysine-residue (2-methylpropanoyl)transferase] S-(3-methylbutanoyl)dihydrolipoyllysine + Thiamin diphosphate (R07602, EC 1.2.4.4). Catalysed by 2-oxoisovalerate dehydrogenase E1 component subunit alpha: CCM_00361; 2-oxoisovalerate dehydrogenase E1 component subunit beta: CCM_04631.
3. [Dihydrolipoyllysine-residue (2-methylpropanoyl)transferase] S-(3-methylbutanoyl)dihydrolipoyllysine => 3-Methylbutanoyl-CoA + Enzyme N6-(dihydrolipoyl)lysine. 3-Methylbutanoyl-CoA + Enzyme N6-(dihydrolipoyl)lysine <=> CoA + [Dihydrolipoyllysine-residue (2-methylpropanoyl)transferase] S-(3-methylbutanoyl)dihydrolipoyllysine (R04097, EC 2.3.1.168). Catalysed by 2-oxoisovalerate dehydrogenase E2 component (dihydrolipoyl transacylase): CCM_05896.
4. Enzyme N6-(dihydrolipoyl)lysine => Enzyme N6-(lipoyl)lysine. Enzyme N6-(dihydrolipoyl)lysine + NAD+ <=> Enzyme N6-(lipoyl)lysine + NADH + H+ (R07618, EC 1.8.1.4). Catalysed by dihydrolipoyl dehydrogenase: CCM_01222.
5. From the product of step 3: 3-Methylbutanoyl-CoA => 3-Methylcrotonyl-CoA. 3-Methylbutanoyl-CoA + FAD <=> 3-Methylcrotonyl-CoA + FADH2 (R04095, EC 1.3.8.4, 1.3.8.7). Catalysed by acyl-CoA dehydrogenase: CCM_05293, CCM_07749; isovaleryl-CoA dehydrogenase: CCM_03372.
6. 3-Methylcrotonyl-CoA => 3-Methylglutaconyl-CoA. ATP + 3-Methylcrotonyl-CoA + HCO3- <=> ADP + Orthophosphate + 3-Methylglutaconyl-CoA (R04138, EC 6.4.1.4). Catalysed by 3-methylcrotonyl-CoA carboxylase alpha subunit: CCM_03431; 3-methylcrotonyl-CoA carboxylase beta subunit: CCM_03373.
7. 3-Methylglutaconyl-CoA <=> (S)-3-Hydroxy-3-methylglutaryl-CoA. (S)-3-Hydroxy-3-methylglutaryl-CoA <=> 3-Methylglutaconyl-CoA + H2O (R02085, EC 4.2.1.18). Catalysed by methylglutaconyl-CoA hydratase: CCM_03842.
8. (S)-3-Hydroxy-3-methylglutaryl-CoA => Acetoacetate. (S)-3-Hydroxy-3-methylglutaryl-CoA <=> Acetyl-CoA + Acetoacetate (R01360, EC 4.1.3.4). Catalysed by hydroxymethylglutaryl-CoA lyase: CCM_05188.

## Further reactions
- 3-Methyl-2-oxobutanoic acid + Thiamin diphosphate => 2-Methyl-1-hydroxypropyl-ThPP. 3-Methyl-2-oxobutanoic acid + Thiamin diphosphate <=> 2-Methyl-1-hydroxypropyl-ThPP + CO2 (R07599, EC 1.2.4.4). Catalysed by 2-oxoisovalerate dehydrogenase E1 component subunit alpha: CCM_00361; 2-oxoisovalerate dehydrogenase E1 component subunit beta: CCM_04631.
- 2-Methyl-1-hydroxypropyl-ThPP + Enzyme N6-(lipoyl)lysine <=> [Dihydrolipoyllysine-residue (2-methylpropanoyl)transferase] S-(2-methylpropanoyl)dihydrolipoyllysine + Thiamin diphosphate (R07600, EC 1.2.4.4). Catalysed by 2-oxoisovalerate dehydrogenase E1 component subunit alpha: CCM_00361; 2-oxoisovalerate dehydrogenase E1 component subunit beta: CCM_04631.
- (S)-3-Methyl-2-oxopentanoic acid + Thiamin diphosphate => 2-Methyl-1-hydroxybutyl-ThPP. (S)-3-Methyl-2-oxopentanoic acid + Thiamin diphosphate <=> 2-Methyl-1-hydroxybutyl-ThPP + CO2 (R07603, EC 1.2.4.4). Catalysed by 2-oxoisovalerate dehydrogenase E1 component subunit alpha: CCM_00361; 2-oxoisovalerate dehydrogenase E1 component subunit beta: CCM_04631.
- Enzyme N6-(lipoyl)lysine + 2-Methyl-1-hydroxybutyl-ThPP => [Dihydrolipoyllysine-residue (2-methylpropanoyl)transferase] S-(2-methylbutanoyl)dihydrolipoyllysine + Thiamin diphosphate. 2-Methyl-1-hydroxybutyl-ThPP + Enzyme N6-(lipoyl)lysine <=> [Dihydrolipoyllysine-residue (2-methylpropanoyl)transferase] S-(2-methylbutanoyl)dihydrolipoyllysine + Thiamin diphosphate (R07604, EC 1.2.4.4). Catalysed by 2-oxoisovalerate dehydrogenase E1 component subunit alpha: CCM_00361; 2-oxoisovalerate dehydrogenase E1 component subunit beta: CCM_04631.
- [Dihydrolipoyllysine-residue (2-methylpropanoyl)transferase] S-(2-methylbutanoyl)dihydrolipoyllysine => (S)-2-Methylbutanoyl-CoA + Enzyme N6-(dihydrolipoyl)lysine. (S)-2-Methylbutanoyl-CoA + Enzyme N6-(dihydrolipoyl)lysine <=> CoA + [Dihydrolipoyllysine-residue (2-methylpropanoyl)transferase] S-(2-methylbutanoyl)dihydrolipoyllysine (R03174, EC 2.3.1.168). Catalysed by 2-oxoisovalerate dehydrogenase E2 component (dihydrolipoyl transacylase): CCM_05896.
- (S)-2-Methylbutanoyl-CoA => 2-Methylbut-2-enoyl-CoA. (S)-2-Methylbutanoyl-CoA + Acceptor <=> 2-Methylbut-2-enoyl-CoA + Reduced acceptor (R03172, EC 1.3.8.5, 1.3.8.7). Catalysed by acyl-CoA dehydrogenase: CCM_05293, CCM_07749; short-chain 2-methylacyl-CoA dehydrogenase: CCM_00006.
- 2-Methylbut-2-enoyl-CoA => (2S,3S)-3-Hydroxy-2-methylbutanoyl-CoA. (2S,3S)-3-Hydroxy-2-methylbutanoyl-CoA <=> 2-Methylbut-2-enoyl-CoA + H2O (R04204, EC 4.2.1.17). Catalysed by enoyl-CoA hydratase: CCM_01474, CCM_01647.
- 2-Methylacetoacetyl-CoA => Propanoyl-CoA + Acetyl-CoA. Propanoyl-CoA + Acetyl-CoA <=> CoA + 2-Methylacetoacetyl-CoA (R00927, EC 2.3.1.16). Catalysed by acetyl-CoA acyltransferase 1: CCM_01627.
- Acetyl-CoA <=> Acetoacetyl-CoA. 2 Acetyl-CoA <=> CoA + Acetoacetyl-CoA (R00238, EC 2.3.1.16, 2.3.1.9). Catalysed by acetyl-CoA C-acetyltransferase: CCM_05367, CCM_07659; acetyl-CoA acyltransferase 1: CCM_01627.
- Acetyl-CoA + Acetoacetyl-CoA => (S)-3-Hydroxy-3-methylglutaryl-CoA. (S)-3-Hydroxy-3-methylglutaryl-CoA + CoA <=> Acetyl-CoA + H2O + Acetoacetyl-CoA (R01978, EC 2.3.3.10). Catalysed by hydroxymethylglutaryl-CoA synthase: CCM_00310.
- [Dihydrolipoyllysine-residue (2-methylpropanoyl)transferase] S-(2-methylpropanoyl)dihydrolipoyllysine => 2-Methylpropanoyl-CoA + Enzyme N6-(dihydrolipoyl)lysine. 2-Methylpropanoyl-CoA + Enzyme N6-(dihydrolipoyl)lysine <=> CoA + [Dihydrolipoyllysine-residue (2-methylpropanoyl)transferase] S-(2-methylpropanoyl)dihydrolipoyllysine (R02662, EC 2.3.1.168). Catalysed by 2-oxoisovalerate dehydrogenase E2 component (dihydrolipoyl transacylase): CCM_05896.
- 2-Methylpropanoyl-CoA => 2-Methylprop-2-enoyl-CoA. 2-Methylpropanoyl-CoA + Acceptor <=> 2-Methylprop-2-enoyl-CoA + Reduced acceptor (R02661, EC 1.3.8.5, 1.3.8.7). Catalysed by acyl-CoA dehydrogenase: CCM_05293, CCM_07749; short-chain 2-methylacyl-CoA dehydrogenase: CCM_00006.
- 2-Methylprop-2-enoyl-CoA => (S)-3-Hydroxyisobutyryl-CoA. 2-Methylprop-2-enoyl-CoA + H2O <=> (S)-3-Hydroxyisobutyryl-CoA (R04224, EC 4.2.1.17). Catalysed by enoyl-CoA hydratase: CCM_01474, CCM_01647.
- (S)-3-Hydroxyisobutyryl-CoA => (S)-3-Hydroxyisobutyrate. (S)-3-Hydroxyisobutyryl-CoA + H2O <=> CoA + (S)-3-Hydroxyisobutyrate (R05064, EC 3.1.2.4). Catalysed by 3-hydroxyisobutyryl-CoA hydrolase: CCM_03210.
- (S)-3-Hydroxyisobutyrate <=> (S)-Methylmalonate semialdehyde. (S)-3-Hydroxyisobutyrate + NAD+ <=> (S)-Methylmalonate semialdehyde + NADH + H+ (R05066, EC 1.1.1.31). Catalysed by 3-hydroxyisobutyrate/3-hydroxypropionate dehydrogenase: CCM_00032.
- (S)-Methylmalonate semialdehyde => Methylmalonate. (S)-Methylmalonate semialdehyde + NAD+ + H2O <=> Methylmalonate + NADH + H+ (R03869, EC 1.2.1.3). Catalysed by aldehyde dehydrogenase (NAD+): CCM_05126, CCM_08195, CCM_08475.
- Methylmalonate => (R)-Methylmalonyl-CoA. Methylmalonate + CoA + ATP <=> (R)-Methylmalonyl-CoA + AMP + Diphosphate (R03383, EC 6.2.1.-). Catalysed by malonyl-CoA/methylmalonyl-CoA synthetase: CCM_07604, CCM_07930.
- 3-Methylcrotonyl-CoA <=> 3-Hydroxyisovaleryl-CoA. 3-Hydroxyisovaleryl-CoA <=> 3-Methylcrotonyl-CoA + H2O (R04137, EC 4.2.1.17). Catalysed by enoyl-CoA hydratase: CCM_01474, CCM_01647.
- Acetoacetate <=> Acetoacetyl-CoA. Succinyl-CoA + Acetoacetate <=> Succinate + Acetoacetyl-CoA (R00410, EC 2.8.3.5). Catalysed by 3-oxoacid CoA-transferase: CCM_01275, CCM_09153.
- Acetoacetate => Acetoacetyl-CoA. ATP + Acetoacetate + CoA <=> AMP + Diphosphate + Acetoacetyl-CoA (R01357, EC 6.2.1.16). Catalysed by acetoacetyl-CoA synthetase: CCM_03123, CCM_09462.
- L-Valine <=> 3-Methyl-2-oxobutanoic acid. L-Valine + 2-Oxoglutarate <=> 3-Methyl-2-oxobutanoic acid + L-Glutamate (R01214, EC 2.6.1.42). Catalysed by branched-chain amino acid aminotransferase: CCM_04689, CCM_06850, CCM_09580.
- 2-Methyl-3-oxopropanoate => Propanoyl-CoA. 2-Methyl-3-oxopropanoate + CoA + NAD+ <=> Propanoyl-CoA + CO2 + NADH + H+ (R00922, EC 1.2.1.27). Catalysed by malonate-semialdehyde dehydrogenase (acetylating) / methylmalonate-semialdehyde dehydrogenase: CCM_06293.
- L-Isoleucine => (S)-3-Methyl-2-oxopentanoic acid. L-Isoleucine + H2O + Oxygen <=> (S)-3-Methyl-2-oxopentanoic acid + Ammonia + Hydrogen peroxide (R02197, EC 1.4.3.2). Catalysed by L-amino-acid oxidase: CCM_00373.
- L-Isoleucine <=> (S)-3-Methyl-2-oxopentanoic acid. L-Isoleucine + 2-Oxoglutarate <=> (S)-3-Methyl-2-oxopentanoic acid + L-Glutamate (R02199, EC 2.6.1.42). Catalysed by branched-chain amino acid aminotransferase: CCM_04689, CCM_06850, CCM_09580.
- L-3-Aminoisobutanoate <=> (S)-Methylmalonate semialdehyde. L-3-Aminoisobutanoate + 2-Oxoglutarate <=> (S)-Methylmalonate semialdehyde + L-Glutamate (R04188, EC 2.6.1.22). Catalysed by 4-aminobutyrate aminotransferase / (S)-3-amino-2-methylpropionate transaminase: CCM_03453, CCM_06829, CCM_07295.

## Compounds on the reference map, across all species
Acetyl-CoA; Thiamin diphosphate; Succinyl-CoA; Propanoyl-CoA; L-Leucine; 3-Methyl-2-oxobutanoic acid; Acetoacetate; L-Valine; 4-Methyl-2-oxopentanoate; Acetoacetyl-CoA; 2-Methyl-3-oxopropanoate; (S)-3-Hydroxy-3-methylglutaryl-CoA; L-Isoleucine; 2-Methylpropanoyl-CoA; (S)-3-Methyl-2-oxopentanoic acid; (S)-Methylmalonyl-CoA; (R)-3-Amino-2-methylpropanoate; (R)-Methylmalonyl-CoA; Methylmalonate; 3-Methylbutanoyl-CoA; 3-Methylcrotonyl-CoA; 3-Methylglutaconyl-CoA; L-3-Aminoisobutanoate; 2-Methylacetoacetyl-CoA; 2-Methylbut-2-enoyl-CoA; 2-Methylprop-2-enoyl-CoA; (2S,3S)-3-Hydroxy-2-methylbutanoyl-CoA; Branched chain fatty acid; 3-Hydroxyisovaleryl-CoA; (S)-3-Hydroxyisobutyryl-CoA; (S)-3-Hydroxyisobutyrate; (S)-Methylmalonate semialdehyde; Enzyme N6-(lipoyl)lysine; Enzyme N6-(dihydrolipoyl)lysine; 3-Methyl-1-hydroxybutyl-ThPP; [Dihydrolipoyllysine-residue (2-methylpropanoyl)transferase] S-(3-methylbutanoyl)dihydrolipoyllysine; 2-Methyl-1-hydroxypropyl-ThPP; [Dihydrolipoyllysine-residue (2-methylpropanoyl)transferase] S-(2-methylpropanoyl)dihydrolipoyllysine; 2-Methyl-1-hydroxybutyl-ThPP; [Dihydrolipoyllysine-residue (2-methylpropanoyl)transferase] S-(2-methylbutanoyl)dihydrolipoyllysine; (S)-2-Methylbutanoyl-CoA; 3-Hydroxyisovalerate

## Modules complete in this genome
- Leucine degradation, leucine => acetoacetate + acetyl-CoA (M00036)

## Related pathways
- Citrate cycle (TCA cycle); Pyrimidine metabolism; Valine, leucine and isoleucine biosynthesis; Propanoate metabolism; Terpenoid backbone biosynthesis
